Polyketide sugar unit biosynthesis - Thermoplasma volcanium
KEGG pathway tvo00523
Organism: Thermoplasma volcanium (Prokaryotes > Archaea > Thermoplasmatota > Thermoplasma)
Genes are placed on KEGG's reference pathway by orthology. The organism may not use every step.
Class: Metabolism > Metabolism of terpenoids and polyketides

[dTDP-L-Rha biosynthesis, Glc-1P => dTDP-L-Rha (module M00793, complete in this genome)]
1. D-Glucose 1-phosphate => dTDP-glucose. dTTP + D-Glucose 1-phosphate <=> Diphosphate + dTDP-glucose (R02328, EC 2.7.7.24). Catalysed by glucose-1-phosphate thymidylyltransferase: TVG0948272.
2. dTDP-glucose => dTDP-4-oxo-6-deoxy-D-glucose. dTDP-glucose <=> dTDP-4-oxo-6-deoxy-D-glucose + H2O (R06513, EC 4.2.1.46). Catalysed by dTDP-glucose 4,6-dehydratase: TVG0950610.
3. dTDP-4-oxo-6-deoxy-D-glucose <=> dTDP-4-dehydro-beta-L-rhamnose (R06514, EC 5.1.3.13). Catalysed by dTDP-4-dehydrorhamnose 3,5-epimerase: TVG0949657.
4. dTDP-4-dehydro-beta-L-rhamnose => dTDP-L-rhamnose. dTDP-L-rhamnose + NADP+ <=> dTDP-4-dehydro-beta-L-rhamnose + NADPH + H+ (R02777, EC 1.1.1.133). Catalysed by dTDP-4-dehydrorhamnose reductase: TVG0949121.

[Modules complete in this genome]
dTDP-L-Rha biosynthesis, Glc-1P => dTDP-L-Rha (M00793)
